Organism: Lentzea flaviverrucosa. Proteins placed by automatic annotation (unreviewed entries).

Sub-pathway: FAD from FMN
Step 1 of 1: FAD synthase (EC 2.7.7.2); riboflavin kinase (EC 2.7.1.26). Genes: SAMN05216195_1239 (A0A1H9XXI1)
  FMN + ATP + H(+) = FAD + diphosphate [RHEA:17237]
  riboflavin + ATP = FMN + ADP + H(+) [RHEA:14357]

Pathway: FAD biosynthesis (cofactor biosynthesis) in Lentzea flaviverrucosa.
